Organism: Triticum turgidum
Source: MapMan bin assignment (PLAZA 5.0)

Subgroup 1 (17):
TRITD2Av1G210860, TRITD2Bv1G174990, TRITD4Av1G025840, TRITD4Av1G180820, TRITD4Av1G181460, TRITD4Bv1G023790, TRITD4Bv1G024060, TRITD4Bv1G024100, TRITD4Bv1G143880, TRITD5Av1G172350, TRITD5Av1G194490, TRITD5Bv1G163190, TRITD5Bv1G187420, TRITD6Av1G135730, TRITD6Bv1G128460, TRITD7Av1G109260, TRITD7Bv1G083350

Subgroup 2 (17):
TRITD1Bv1G017220, TRITD2Av1G253870, TRITD2Av1G253910, TRITD2Av1G253980, TRITD2Av1G254000, TRITD2Av1G254040, TRITD2Av1G254050, TRITD2Av1G254060, TRITD2Av1G254080, TRITD2Bv1G217180, TRITD2Bv1G217220, TRITD2Bv1G217230, TRITD2Bv1G217270, TRITD2Bv1G217330, TRITD2Bv1G217380, TRITD2Bv1G217460, TRITD5Bv1G022920

Subgroup 3 (6):
TRITD2Bv1G063650, TRITD2Av1G051860, TRITD3Av1G034780, TRITD5Bv1G035670, TRITD3Bv1G043950, TRITD5Av1G038530

Plant-specific (23):
TRITD2Av1G279580, TRITD2Av1G283700, TRITD2Bv1G245060, TRITD5Av1G006400, TRITD5Av1G115920, TRITD5Av1G115930, TRITD5Av1G143030, TRITD5Av1G143070, TRITD5Av1G143100, TRITD5Av1G211310, TRITD5Bv1G005300, TRITD5Bv1G096760, TRITD5Bv1G096840, TRITD5Bv1G129120, TRITD5Bv1G132870, TRITD5Bv1G132880, TRITD5Bv1G132910, TRITD5Bv1G132920, TRITD6Av1G158230, TRITD6Bv1G046520, TRITD6Bv1G144670, TRITD7Av1G055180, TRITD7Bv1G030900

MapMan bin: Protein homeostasis > ubiquitin-proteasome system > ubiquitin-fold protein conjugation > ubiquitin conjugation (ubiquitylation) > ubiquitin-ligase E3 activities > RBR-type E3 ligase activities
Identifier: 19.2.2.1.4.4
Parent bin: Protein homeostasis > ubiquitin-proteasome system > ubiquitin-fold protein conjugation > ubiquitin conjugation (ubiquitylation) > ubiquitin-ligase E3 activities
Child terms with annotated genes: Protein homeostasis > ubiquitin-proteasome system > ubiquitin-fold protein conjugation > ubiquitin conjugation (ubiquitylation) > ubiquitin-ligase E3 activities > RBR-type E3 ligase activities > E3 ubiquitin ligase (RBR-Ariadne) (17); Protein homeostasis > ubiquitin-proteasome system > ubiquitin-fold protein conjugation > ubiquitin conjugation (ubiquitylation) > ubiquitin-ligase E3 activities > RBR-type E3 ligase activities > E3 ubiquitin ligase (ARA54) (17); Protein homeostasis > ubiquitin-proteasome system > ubiquitin-fold protein conjugation > ubiquitin conjugation (ubiquitylation) > ubiquitin-ligase E3 activities > RBR-type E3 ligase activities > E3 ubiquitin ligase (RBR-Helicase) (6); Protein homeostasis > ubiquitin-proteasome system > ubiquitin-fold protein conjugation > ubiquitin conjugation (ubiquitylation) > ubiquitin-ligase E3 activities > RBR-type E3 ligase activities > plant-specific E3 ubiquitin ligase (RSL/RFA) (23)
